A KEGG organism pathway
Organism: Castor canadensis (American beaver) (Eukaryotes > Animals > Mammals > Rodents)
The steps and any description are KEGG's general ones. This genome's genes are matched to them by orthology.

[Genes]
- Pole (109686269): LOW QUALITY PROTEIN: DNA polymerase epsilon catalytic subunit A [K02324; EC 2.7.7.7]
- Pole2 (109693320): DNA polymerase epsilon subunit 2 [K02325; EC 2.7.7.7]
- Pole3 (109684092): DNA polymerase epsilon subunit 3 [K02326; EC 2.7.7.7]
- Pold1 (109683927): LOW QUALITY PROTEIN: DNA polymerase delta catalytic subunit [K02327; EC 2.7.7.7]
- Pold2 (109685912): DNA polymerase delta subunit 2 isoform X1 [K02328]
- Polb (109696397): DNA polymerase beta isoform X1 [K02330; EC 2.7.7.7, 4.2.99.-]
- Polg (109687557): DNA polymerase subunit gamma-1 [K02332; EC 2.7.7.7]
- Polg2 (109695646): LOW QUALITY PROTEIN: DNA polymerase subunit gamma-2, mitochondrial [K02333]
- Pold3 (109683026): DNA polymerase delta subunit 3 [K03504]
- Pold3 (109683030): DNA polymerase delta subunit 3 [K03504]
- Pold4 (109688630): DNA polymerase delta subunit 4 [K03505]
- Pole4 (109697835): DNA polymerase epsilon subunit 4 [K03506; EC 2.7.7.7]
- Poll (109691320): DNA polymerase lambda isoform X1 [K03512; EC 2.7.7.7, 4.2.99.-]
- Mutyh (109681625): adenine DNA glycosylase isoform X1 [K03575; EC 3.2.2.31]
- Ung (109690553): uracil-DNA glycosylase [K03648; EC 3.2.2.27]
- Mpg (109694851): LOW QUALITY PROTEIN: DNA-3-methyladenine glycosylase [K03652; EC 3.2.2.21]
- Ogg1 (109686995): N-glycosylase\/DNA lyase isoform X1 [K03660; EC 3.2.2.-, 4.2.99.18]
- Fen1 (109685641): flap endonuclease 1 [K04799; EC 3.1.-.-]
- Pcna (109695677): proliferating cell nuclear antigen [K04802]
- Parg (109683986): poly(ADP-ribose) glycohydrolase isoform X1 [K07759; EC 3.2.1.143]
- 109683991: poly(ADP-ribose) glycohydrolase-like [K07759; EC 3.2.1.143]
- Pnkp (109683911): bifunctional polynucleotide phosphatase\/kinase isoform X1 [K08073; EC 3.1.3.32, 2.7.1.78]
- Neil1 (109694119): endonuclease 8-like 1 isoform X1 [K10567; EC 3.2.2.-, 4.2.99.18]
- Neil2 (109693541): endonuclease 8-like 2 [K10568; EC 3.2.2.-, 4.2.99.18]
- Neil3 (109676955): endonuclease 8-like 3 isoform X1 [K10569; EC 3.2.2.-, 4.2.99.18]
- Lig1 (109697575): DNA ligase 1 [K10747; EC 6.5.1.1, 6.5.1.6, 6.5.1.7]
- Rfc1 (109688326): replication factor C subunit 1 isoform X1 [K10754]
- Rfc2 (109687051): replication factor C subunit 2 isoform X1 [K10755]
- Rfc4 (109691382): replication factor C subunit 4 [K10755]
- Rfc3 (109683385): replication factor C subunit 3 [K10756]
- Rfc5 (109686223): replication factor C subunit 5 [K10756]
- Apex1 (109692127): LOW QUALITY PROTEIN: DNA-(apurinic or apyrimidinic site) lyase [K10771; EC 3.1.11.2]
- Nthl1 (109690164): endonuclease III-like protein 1 [K10773; EC 3.2.2.-, 4.2.99.18]
- Lig3 (109684709): DNA ligase 3 [K10776; EC 6.5.1.1]
- Parp3 (109683579): poly [ADP-ribose] polymerase 3 [K10798; EC 2.4.2.-]
- Parp4 (109694896): poly [ADP-ribose] polymerase 4 [K10798; EC 2.4.2.-]
- Smug1 (109686643): single-strand selective monofunctional uracil DNA glycosylase isoform X1 [K10800; EC 3.2.2.-]
- Mbd4 (109693980): methyl-CpG-binding domain protein 4 [K10801; EC 3.2.2.-]
- 109676201: high mobility group protein B1 [K10802]
- Hmgb1 (109693708): high mobility group protein B1 [K10802]
- Xrcc1 (109691885): DNA repair protein XRCC1 isoform X1 [K10803]
- Xndc1n (109699870): short transient receptor potential channel 2-like [K10803]
- Xrcc1 (109702249): DNA repair protein XRCC1 isoform X1 [K10803]
- Tdp1 (109683231): tyrosyl-DNA phosphodiesterase 1 [K10862; EC 3.1.4.-]
- Aptx (109681409): aprataxin isoform X1 [K10863; EC 3.6.1.70, 3.6.1.71, 3.6.1.72]
- Adprs (109683653): poly(ADP-ribose) glycohydrolase ARH3 [K11687; EC 3.2.1.143]
- Tdg (109675720): G\/T mismatch-specific thymine DNA glycosylase [K20813; EC 3.2.2.29]
- Parp1 (109690750): poly [ADP-ribose] polymerase 1 [K24070; EC 2.4.2.30]
- Parp2 (109682862): poly [ADP-ribose] polymerase 2 isoform X1 [K28005; EC 2.4.2.30]

The pathway described above: Base excision repair - Castor canadensis (American beaver)
KEGG pathway ccan03410
Class: Genetic Information Processing > Replication and repair
